One subsystem of AGORA2 Acetivibrio ethanolgignens ACET 33324, a genome-scale metabolic model of Acetivibrio ethanolgignens ACET 33324, version 2.01: 3 reactions and 5 genes.

- 2-Oxobutanoate + CoA -> Formate + Propanoyl-CoA in the cytosol. 2-Oxobutanoate formate lyase (EC 2.3.1.54), encoded by ASU35_RS13250 or ASU35_RS17645 or ASU35_RS10105. MetaNetX MNXR3938.
- phosphate + Propanoyl-CoA -> CoA + Propanoyl phosphate in the cytosol. Phosphate acetyltransferase (EC 2.3.1.8), encoded by ASU35_RS06500. MetaNetX MNXR4501.
- ADP + Propanoyl phosphate <-> ATP + Propionate in the cytosol. Propionate kinase (EC 2.7.2.1), encoded by ASU35_RS06495. MetaNetX MNXR4375.

Genes: ASU35_RS13250, ASU35_RS17645, ASU35_RS10105, ASU35_RS06495, ASU35_RS06500

Subsystem: Propanoate metabolism